# Fanconi anemia pathway - Fusarium graminearum
KEGG pathway fgr03460
Organism: Fusarium graminearum (Eukaryotes > Fungi > Ascomycetes > Sordariomycetes)
The steps and any description are KEGG's general ones. This genome's genes are matched to them by orthology.
Class: Genetic Information Processing > Replication and repair

[Interactions and regulation (reference wiring, genes placed by orthology)]
* FGSG_00363 [TELO2] activates FGSG_13318 [ATR].
* The complex of FGSG_00551 [BLM] + FGSG_06321 [NCE4] + FGSG_06716 [TOP3] binds FGSG_10122 [RFA1]/FGSG_09724 [RFA2].
* FGSG_07046 [FAN1] activates the complex of FGSG_09728 [MLH1] + FGSG_01929 [PMS2].

[Genes]
* FGSG_13318: hypothetical protein [K06640; EC 2.7.11.1]
* FGSG_07161: hypothetical protein [K11511]
* FGSG_00363: hypothetical protein [K11137]
* FGSG_04351: hypothetical protein [K15361]
* FGSG_01157: DNA repair protein RAD51 [K04482]
* FGSG_07046: hypothetical protein [K15363; EC 3.1.21.-, 3.1.4.1]
* FGSG_09728: hypothetical protein [K08734]
* FGSG_01929: hypothetical protein [K10858]
* FGSG_01035: hypothetical protein [K03515; EC 2.7.7.-]
* FGSG_08898: hypothetical protein [K02350; EC 2.7.7.7]
* FGSG_08914: hypothetical protein [K03509; EC 2.7.7.7]
* FGSG_06286: hypothetical protein [K03510; EC 2.7.7.7]
* FGSG_01406: hypothetical protein [K03511; EC 2.7.7.7]
* FGSG_06321: hypothetical protein [K15364]
* FGSG_06716: hypothetical protein [K03165; EC 5.6.2.1]
* FGSG_00551: hypothetical protein [K10901; EC 5.6.2.4]
* FGSG_10122: hypothetical protein [K07466]
* FGSG_09724: hypothetical protein [K10739]
* FGSG_01132: crossover junction endonuclease MUS81 [K08991; EC 3.1.22.-]
* FGSG_01691: hypothetical protein [K10882; EC 3.1.22.-]
* FGSG_08658: hypothetical protein [K10848; EC 3.1.-.-]
* FGSG_09259: mating-type switching protein swi10 [K10849]
* FGSG_05856: hypothetical protein [K15078; EC 3.6.1.-]
